A KEGG organism pathway
Organism: Xanthomonas vasicola pv. vasculorum (Prokaryotes > Bacteria > other Gammaproteobacteria > Xanthomonas)
Genes are placed on KEGG's reference pathway by orthology. The organism may not use every step.

## Reaction sequence 1
1) L-Glutamate => gamma-L-Glutamyl-L-cysteine. ATP + L-Glutamate + L-Cysteine <=> ADP + Orthophosphate + gamma-L-Glutamyl-L-cysteine (R00894, EC 6.3.2.2). Catalysed by glutamate---cysteine ligase: C7V42_18220.
2) gamma-L-Glutamyl-L-cysteine => Glutathione. ATP + gamma-L-Glutamyl-L-cysteine + Glycine <=> ADP + Orthophosphate + Glutathione (R00497, EC 6.3.2.3). Catalysed by glutathione synthase: gshB (C7V42_15865).

## Further reactions
- NADPH + Glutathione disulfide => NADP+ + Glutathione. 2 Glutathione + NADP+ <=> Glutathione disulfide + NADPH + H+ (R00115, EC 1.8.1.7). Catalysed by glutathione reductase (NADPH): C7V42_14050.
- Glutathione => Glutathione disulfide. Hydrogen peroxide + 2 Glutathione <=> Glutathione disulfide + 2 H2O (R00274, EC 1.11.1.9). Catalysed by glutathione peroxidase: C7V42_07955, C7V42_08390, C7V42_22180.
- Glutathione => Cys-Gly + L-Glutamate. Glutathione + H2O <=> Cys-Gly + L-Glutamate (R00494, EC 3.4.19.13). Catalysed by gamma-glutamyltranspeptidase / glutathione hydrolase: ggt (C7V42_09600).
- Cys-Gly => Glycine + L-Cysteine. Cys-Gly + H2O <=> L-Cysteine + Glycine (R00899, EC 3.4.11.1). Catalysed by leucyl aminopeptidase: C7V42_03905, C7V42_20345.
- Glutathione + L-Amino acid => (5-L-Glutamyl)-L-amino acid + Cys-Gly. Glutathione + L-Amino acid <=> Cys-Gly + (5-L-Glutamyl)-L-amino acid (R01262, EC 2.3.2.2). Catalysed by gamma-glutamyltranspeptidase / glutathione hydrolase: ggt.
- RX + Glutathione => R-S-Glutathione. RX + Glutathione <=> Halide + R-S-Glutathione (R03522, EC 2.5.1.18). Catalysed by glutathione S-transferase: C7V42_04840, C7V42_05450, C7V42_07980, C7V42_08045, C7V42_09980, C7V42_10200, C7V42_16440, C7V42_19625.
- R-S-Glutathione => R-S-Cysteinylglycine + L-Glutamate. R-S-Glutathione + H2O <=> R-S-Cysteinylglycine + L-Glutamate (R03916, EC 2.3.2.2). Catalysed by gamma-glutamyltranspeptidase / glutathione hydrolase: ggt.
- R-S-Cysteinylglycine => S-Substituted L-cysteine + Glycine. R-S-Cysteinylglycine + H2O <=> S-Substituted L-cysteine + Glycine (R04951, EC 3.4.11.1). Catalysed by leucyl aminopeptidase: C7V42_03905, C7V42_20345.
- Glutathione => Glutathione disulfide. 2 Glutathione + ROOH <=> Glutathione disulfide + H2O + ROH (R12578, EC 1.11.1.27). Catalysed by glutaredoxin/glutathione-dependent peroxiredoxin: C7V42_06070.
- NADP+ => NADPH. Isocitrate + NADP+ <=> 2-Oxoglutarate + CO2 + NADPH + H+ (R00267, EC 1.1.1.42). Catalysed by isocitrate dehydrogenase: C7V42_19710.
- NADP+ => NADPH. 6-Phospho-D-gluconate + NADP+ <=> D-Ribulose 5-phosphate + CO2 + NADPH + H+ (R01528, EC 1.1.1.44). Catalysed by 6-phosphogluconate dehydrogenase: gnd (C7V42_03710).
- NADP+ => NADPH. beta-D-Glucose 6-phosphate + NADP+ <=> D-Glucono-1,5-lactone 6-phosphate + NADPH + H+ (R02736, EC 1.1.1.363, 1.1.1.49). Catalysed by glucose-6-phosphate 1-dehydrogenase: zwf (C7V42_11160), C7V42_20865.
- Putrescine => Spermidine. S-Adenosylmethioninamine + Putrescine <=> 5'-Methylthioadenosine + Spermidine (R01920, EC 2.5.1.16). Catalysed by spermidine synthase: C7V42_20185.
- Cadaverine => Aminopropylcadaverine. S-Adenosylmethioninamine + Cadaverine <=> 5'-Methylthioadenosine + Aminopropylcadaverine (R08359, EC 2.5.1.16). Catalysed by spermidine synthase: C7V42_20185.

This pathway is Glutathione metabolism - Xanthomonas vasicola pv. vasculorum.
KEGG pathway xva00480
Class: Metabolism > Metabolism of other amino acids

## Modules complete in this genome
- Glutathione biosynthesis, glutamate => glutathione (M00118)
